Organism: Bifidobacterium stellenboschense. Proteins placed by automatic annotation (unreviewed entries).

Other members. Genes: lspA (BSTEL_1592, A0A087DHC8)

Pathway: lipoprotein biosynthesis (signal peptide cleavage) (protein modification) in Bifidobacterium stellenboschense.
